Pathway: Lysine biosynthesis - Haematobacter massiliensis
KEGG pathway hml00300
Organism: Haematobacter massiliensis (Prokaryotes > Bacteria > Alphaproteobacteria > Haematobacter)
Genes are placed on KEGG's reference pathway by orthology. The organism may not use every step.
Class: Metabolism > Amino acid metabolism

[Lysine biosynthesis, succinyl-DAP pathway, aspartate => lysine (module M00016, complete in this genome)]
Step 1: L-Aspartate => 4-Phospho-L-aspartate. ATP + L-Aspartate <=> ADP + 4-Phospho-L-aspartate (R00480, EC 2.7.2.4). Catalysed by aspartate kinase: HmaOT1_05245.
Step 2: 4-Phospho-L-aspartate => L-Aspartate 4-semialdehyde. L-Aspartate 4-semialdehyde + Orthophosphate + NADP+ <=> 4-Phospho-L-aspartate + NADPH + H+ (R02291, EC 1.2.1.11). Catalysed by aspartate-semialdehyde dehydrogenase: HmaOT1_12615.
Step 3: L-Aspartate 4-semialdehyde => (2S,4S)-4-Hydroxy-2,3,4,5-tetrahydrodipicolinate. L-Aspartate 4-semialdehyde + Pyruvate <=> (2S,4S)-4-Hydroxy-2,3,4,5-tetrahydrodipicolinate + H2O (R10147, EC 4.3.3.7). Catalysed by 4-hydroxy-tetrahydrodipicolinate synthase: HmaOT1_04440, HmaOT1_14375.
Step 4: (2S,4S)-4-Hydroxy-2,3,4,5-tetrahydrodipicolinate => 2,3,4,5-Tetrahydrodipicolinate. 2,3,4,5-Tetrahydrodipicolinate + NAD+ + H2O <=> (2S,4S)-4-Hydroxy-2,3,4,5-tetrahydrodipicolinate + NADH + H+ (R04198, EC 1.17.1.8). Catalysed by 4-hydroxy-tetrahydrodipicolinate reductase: HmaOT1_10030. Alternatively: 2,3,4,5-Tetrahydrodipicolinate + NADP+ + H2O <=> (2S,4S)-4-Hydroxy-2,3,4,5-tetrahydrodipicolinate + NADPH + H+ (R04199, EC 1.17.1.8). Catalysed by 4-hydroxy-tetrahydrodipicolinate reductase: HmaOT1_10030.
Step 5: 2,3,4,5-Tetrahydrodipicolinate => N-Succinyl-2-L-amino-6-oxoheptanedioate. Succinyl-CoA + 2,3,4,5-Tetrahydrodipicolinate + H2O <=> CoA + N-Succinyl-2-L-amino-6-oxoheptanedioate (R04365, EC 2.3.1.117). Catalysed by 2,3,4,5-tetrahydropyridine-2,6-dicarboxylate N-succinyltransferase: dapD (HmaOT1_12945).
Step 6: N-Succinyl-2-L-amino-6-oxoheptanedioate <=> N-Succinyl-LL-2,6-diaminoheptanedioate. N-Succinyl-LL-2,6-diaminoheptanedioate + 2-Oxoglutarate <=> N-Succinyl-2-L-amino-6-oxoheptanedioate + L-Glutamate (R04475, EC 2.6.1.17). Catalysed by acetylornithine/N-succinyldiaminopimelate aminotransferase: HmaOT1_06360.
Step 7: N-Succinyl-LL-2,6-diaminoheptanedioate => LL-2,6-Diaminoheptanedioate. N-Succinyl-LL-2,6-diaminoheptanedioate + H2O <=> Succinate + LL-2,6-Diaminoheptanedioate (R02734, EC 3.5.1.18). Catalysed by succinyl-diaminopimelate desuccinylase: HmaOT1_03195, HmaOT1_05160.
Step 8: LL-2,6-Diaminoheptanedioate <=> meso-2,6-Diaminoheptanedioate (R02735, EC 5.1.1.7). Catalysed by diaminopimelate epimerase: HmaOT1_12060.
Step 9: meso-2,6-Diaminoheptanedioate => L-Lysine. meso-2,6-Diaminoheptanedioate <=> L-Lysine + CO2 (R00451, EC 4.1.1.20). Catalysed by diaminopimelate decarboxylase: lysA (HmaOT1_03775).

[Further reactions]
meso-2,6-Diaminoheptanedioate => UDP-N-acetylmuramoyl-L-alanyl-gamma-D-glutamyl-meso-2,6-diaminopimelate. ATP + UDP-N-acetylmuramoyl-L-alanyl-D-glutamate + meso-2,6-Diaminoheptanedioate <=> ADP + Orthophosphate + UDP-N-acetylmuramoyl-L-alanyl-gamma-D-glutamyl-meso-2,6-diaminopimelate (R02788, EC 6.3.2.13). Catalysed by UDP-N-acetylmuramoyl-L-alanyl-D-glutamate--2,6-diaminopimelate ligase: HmaOT1_10980.
UDP-N-acetylmuramoyl-L-alanyl-gamma-D-glutamyl-meso-2,6-diaminopimelate => UDP-N-acetylmuramoyl-L-alanyl-D-glutamyl-6-carboxy-L-lysyl-D-alanyl-D-alanine. ATP + UDP-N-acetylmuramoyl-L-alanyl-gamma-D-glutamyl-meso-2,6-diaminopimelate + D-Alanyl-D-alanine <=> ADP + Orthophosphate + UDP-N-acetylmuramoyl-L-alanyl-D-glutamyl-6-carboxy-L-lysyl-D-alanyl-D-alanine (R04617, EC 6.3.2.10). Catalysed by UDP-N-acetylmuramoyl-tripeptide--D-alanyl-D-alanine ligase: murF (HmaOT1_10975).
L-Homoserine <=> L-Aspartate 4-semialdehyde. L-Homoserine + NAD+ <=> L-Aspartate 4-semialdehyde + NADH + H+ (R01773, EC 1.1.1.3). Catalysed by homoserine dehydrogenase: HmaOT1_08825.
L-Homoserine <=> L-Aspartate 4-semialdehyde. L-Homoserine + NADP+ <=> L-Aspartate 4-semialdehyde + NADPH + H+ (R01775, EC 1.1.1.3). Catalysed by homoserine dehydrogenase: HmaOT1_08825.

[Modules complete in this genome]
Lysine biosynthesis, succinyl-DAP pathway, aspartate => lysine (M00016)
